Organism: Methylocystis heyeri. Proteins placed by automatic annotation (unreviewed entries).

Other members. Genes: shc (H2LOC_015870, A0A6B8KH47)

Pathway: hopanoid biosynthesis (secondary metabolite biosynthesis) in Methylocystis heyeri.
